# CDH4
Organism: Bos taurus

Receptors in cell-cell communication lists:
1. CDH2 (Cadherin-2): listed by ConnectomeDB2025; inferred from the human pair; PMID 10662782
2. CDH4: listed by ConnectomeDB2025; inferred from the human pair; PMID 1712604
3. KLRG1: listed by ConnectomeDB2025; inferred from the human pair; PMID 16461340